Organism: Limimaricola pyoseonensis. Proteins placed by automatic annotation (unreviewed entries).

Member: 3-phospho-D-glycerate guanylyltransferase (EC 2.7.7.106). Genes: fbiD (SAMN04488567_0252, A0A1G7KNV2)
  (2R)-3-phosphoglycerate + GTP + H(+) = 3-[(R)-glyceryl]-diphospho-5'-guanosine + diphosphate [RHEA:63440]

Pathway: coenzyme F420 biosynthesis (cofactor biosynthesis) in Limimaricola pyoseonensis.
